One subsystem of Gut microbiome atlas model msp_0664, a genome-scale metabolic model of unclassified Ruminococcaceae (metagenomic species pangenome msp_0664): 10 reactions.
The model file names no subsystems; reactions are grouped by the subsystem or pathway that their identifiers have in BiGG, VMH, KEGG or MetaCyc, so a group may be only a fragment of its pathway.

1. 1-(5-Phospho-D-ribosyl)-ATP:pyrophosphate phosphoribosyl-transferase, EC 2.4.2.17
   ATP + PRPP => PPi + Phosphoribosyl-ATP  (cytosol)

2. Phosphoribosyl-ATP pyrophosphohydrolase, EC 3.6.1.31
   H2O + Phosphoribosyl-ATP => PPi + Phosphoribosyl-AMP  (cytosol)

3. 1-(5-phospho-D-ribosyl)-AMP 1,6-hydrolase, EC 3.5.4.19
   H2O + Phosphoribosyl-AMP <=> phosphoribosylformiminoaicar-phosphate  (cytosol)

4. N-(5'-Phospho-D-ribosylformimino)-5-amino-1-, EC 5.3.1.16
   phosphoribosylformiminoaicar-phosphate <=> phosphoribulosylformimino-AICAR-phosphate  (cytosol)

5. Imidazole-glycerol-3-phosphate synthase, EC 2.4.2.-, 4.1.3.-, 4.3.2.10
   L-Glutamine + phosphoribulosylformimino-AICAR-phosphate => L-Glutamate + H+ + D-erythro-imidazol-glycerol-phosphate + AICAR  (cytosol)

6. 5-Amino-2-oxopentanoate:2-oxoglutarate aminotransferase, EC 2.6.1.9
   2-Oxoglutarate + L-histidinol-phosphate <=> L-Glutamate + imidazole acetol-phosphate  (cytosol)

7. D-erythro-1-(Imidazol-4-yl)glycerol 3-phosphate hydro-lyase, EC 4.2.1.19
   D-erythro-imidazol-glycerol-phosphate => H2O + imidazole acetol-phosphate  (cytosol)

8. 4-imidazolone-5-propanoate amidohydrolase, EC 3.5.2.7
   H2O + 4-Imidazolone-5-propanoate => N-Formimino-L-glutamate  (cytosol)

9. L-Histidinol-phosphate phosphohydrolase, EC 3.1.3.15
   H2O + L-histidinol-phosphate => Phosphate + H+ + L-Histidinol  (cytosol)

10. Imidazole acetaldehyde:NAD+ oxidoreductase, EC 1.2.1.3
   H2O + NAD + Imidazole acetaldehyde => NADH + 2 H+ + 4-Imidazoleacetate  (cytosol)

Subsystem: Histidine metabolism